Organism: Parasedimentitalea huanghaiensis. Proteins placed by automatic annotation (unreviewed entries).

Sub-pathway: betaine aldehyde from choline (cytochrome c reductase route)
Step 1 of 1: choline dehydrogenase (EC 1.1.99.1). Genes: betA (GO984_14295, A0A6L6WH07)
  choline + A = betaine aldehyde + AH2 [RHEA:17433]

Not placed at a step:
Other members. Genes: betI (GO984_14300, A0A6L6WK80)

Pathway: betaine biosynthesis via choline pathway (amine and polyamine biosynthesis) in Parasedimentitalea huanghaiensis.
